Organism: Dinoroseobacter shibae DFL 12 = DSM 16493. Proteins placed by automatic annotation (unreviewed entries).

Member: glycerol-3-phosphate dehydrogenase [NAD(P)(+)] (EC 1.1.1.94); glycerol-3-phosphate dehydrogenase (NAD(+)) (EC 1.1.1.8). Genes: gpsA (Dshi_3414, A8LP82), gpsA (Dshi_3830, A8LTJ3)
  sn-glycerol 3-phosphate + NAD(+) = dihydroxyacetone phosphate + NADH + H(+) [RHEA:11092]
  sn-glycerol 3-phosphate + NADP(+) = dihydroxyacetone phosphate + NADPH + H(+) [RHEA:11096]

Pathway: glycerophospholipid metabolism (membrane lipid metabolism) in Dinoroseobacter shibae DFL 12 = DSM 16493.
